Glyoxylate and dicarboxylate metabolism - Cucurbita maxima (winter squash)
KEGG pathway cmax00630
Organism: Cucurbita maxima (winter squash) (Eukaryotes > Plants > Eudicots > Cucumber family)
Genes are placed on KEGG's reference pathway by orthology. The organism may not use every step.
Class: Metabolism > Carbohydrate metabolism

[Photorespiration (module M00532, complete in this genome)]
Step 1: D-Ribulose 1,5-bisphosphate => 2-Phosphoglycolate + 3-Phospho-D-glycerate. D-Ribulose 1,5-bisphosphate + Oxygen <=> 3-Phospho-D-glycerate + 2-Phosphoglycolate (R03140, EC 4.1.1.39). Catalysed by ribulose-bisphosphate carboxylase large chain: 111494870, rbcL (35587990); ribulose-bisphosphate carboxylase small chain: 111467689, 111484459.
Step 2: 2-Phosphoglycolate => Glycolate. 2-Phosphoglycolate + H2O <=> Glycolate + Orthophosphate (R01334, EC 3.1.3.18). Catalysed by phosphoglycolate phosphatase: 111477933, 111485013, 111496999, 111498614.
Step 3: Glycolate + Oxygen <=> Glyoxylate + Hydrogen peroxide (R00475, EC 1.1.3.15). Catalysed by (S)-2-hydroxy-acid oxidase: 111478373, 111479940, 111479944, 111492921, 111497126.
Step 4: Hydrogen peroxide => Oxygen. 2 Hydrogen peroxide <=> Oxygen + 2 H2O (R00009, EC 1.11.1.6). Catalysed by catalase: 111476689, 111480906, 111493962, 111496591.
Step 5: From the product of step 3: Glyoxylate + L-Glutamate => 2-Oxoglutarate + Glycine. Glycine + 2-Oxoglutarate <=> Glyoxylate + L-Glutamate (R00372, EC 2.6.1.4, 2.6.1.44). Catalysed by alanine-glyoxylate transaminase / (R)-3-amino-2-methylpropionate-pyruvate transaminase: 111470260, 111478223, 111479964, 111482939; alanine-glyoxylate transaminase / serine-glyoxylate transaminase / serine-pyruvate transaminase: 111484368, 111485474, 111497715; glutamate--glyoxylate aminotransferase: 111466383, 111483054, 111483066, 111491846.
Alternative to step 5: Glyoxylate => Glycine. L-Alanine + Glyoxylate <=> Pyruvate + Glycine (R00369, EC 2.6.1.44). Catalysed by alanine-glyoxylate transaminase / (R)-3-amino-2-methylpropionate-pyruvate transaminase: 111470260, 111478223, 111479964, 111482939; alanine-glyoxylate transaminase / serine-glyoxylate transaminase / serine-pyruvate transaminase: 111484368, 111485474, 111497715; glutamate--glyoxylate aminotransferase: 111466383, 111483054, 111483066, 111491846.
Step 6: Glycine => L-Serine. 5,10-Methylenetetrahydrofolate + Glycine + H2O <=> Tetrahydrofolate + L-Serine (R00945, EC 2.1.2.1). Catalysed by glycine hydroxymethyltransferase: 111478793, 111479489, 111479708, 111480261, 111482831, 111483109, 111494472, 111495956, 111495957, 111497199, 111499000.
Step 7: L-Serine + Glyoxylate <=> Hydroxypyruvate + Glycine (R00588, EC 2.6.1.45). Catalysed by alanine-glyoxylate transaminase / serine-glyoxylate transaminase / serine-pyruvate transaminase: 111484368, 111485474, 111497715.
Step 8: Hydroxypyruvate => D-Glycerate. D-Glycerate + NAD+ <=> Hydroxypyruvate + NADH + H+ (R01388, EC 1.1.1.29, 1.1.1.81). Catalysed by glycerate dehydrogenase: 111468468, 111486395; glyoxylate/hydroxypyruvate reductase: 111472755, 111472757. Alternatively: D-Glycerate + NADP+ <=> Hydroxypyruvate + NADPH + H+ (R01392, EC 1.1.1.79, 1.1.1.81). Catalysed by glyoxylate/hydroxypyruvate reductase: 111472755, 111472757; glyoxylate/succinic semialdehyde reductase: 111479971, 111492780, 111493164.
Step 9: D-Glycerate => 3-Phospho-D-glycerate. ATP + D-Glycerate <=> ADP + 3-Phospho-D-glycerate (R01514, EC 2.7.1.31). Catalysed by D-glycerate 3-kinase: 111488631, 111497972.
Step 10: From the product of step 7: Glycine => Ammonia. Glycine + Tetrahydrofolate + NAD+ <=> 5,10-Methylenetetrahydrofolate + Ammonia + CO2 + NADH + H+ (R01221, EC 1.4.1.27). Catalysed by glycine cleavage system P protein (glycine dehydrogenase): 111491701, 111495899; dihydrolipoyl dehydrogenase: 111470800, 111494297, 111499118; glycine cleavage system T protein (aminomethyltransferase): 111490006, 111495448; glycine cleavage system H protein: 111470652, 111490918, 111495696, 111495697.

[Glyoxylate cycle (module M00012, complete in this genome)]
Step 1: Acetyl-CoA + Oxaloacetate <=> Citrate. Citrate + CoA <=> Acetyl-CoA + H2O + Oxaloacetate (R00351, EC 2.3.3.1). Catalysed by citrate synthase: 111469653, 111483841, 111488392, 111497935.
Step 2: Citrate <=> cis-Aconitate. Citrate <=> cis-Aconitate + H2O (R01325, EC 4.2.1.3). Catalysed by aconitate hydratase: 111468105, 111477733, 111485932, 111497319.
Step 3: cis-Aconitate <=> Isocitrate. Isocitrate <=> cis-Aconitate + H2O (R01900, EC 4.2.1.3). Catalysed by aconitate hydratase: 111468105, 111477733, 111485932, 111497319.
Step 4: Isocitrate => Glyoxylate. Isocitrate <=> Succinate + Glyoxylate (R00479, EC 4.1.3.1). Catalysed by isocitrate/methylisocitrate lyase: 111469780, 111484071.
Step 5: Acetyl-CoA + Glyoxylate <=> (S)-Malate. (S)-Malate + CoA <=> Acetyl-CoA + H2O + Glyoxylate (R00472, EC 2.3.3.9). Catalysed by malate synthase: 111495138.
Step 6: (S)-Malate <=> Oxaloacetate. (S)-Malate + NAD+ <=> Oxaloacetate + NADH + H+ (R00342, EC 1.1.1.37). Catalysed by malate dehydrogenase: 111479208, 111494766, 111498914; malate dehydrogenase: 111471234, 111477593, 111480781, 111482765, 111484814, 111496925.

[Further reactions]
Acetyl-CoA => Acetoacetyl-CoA. 2 Acetyl-CoA <=> CoA + Acetoacetyl-CoA (R00238, EC 2.3.1.9). Catalysed by acetyl-CoA C-acetyltransferase: 111468204, 111471655, 111486473.
Formate <=> CO2. Formate + NAD+ <=> H+ + CO2 + NADH (R00519, EC 1.17.1.9). Catalysed by formate dehydrogenase: 111481834.
Oxalate => Oxalyl-CoA. ATP + Oxalate + CoA <=> AMP + Diphosphate + Oxalyl-CoA (R01558, EC 6.2.1.8). Catalysed by oxalate---CoA ligase: 111471512, 111490818.
Glycolate <=> Glyoxylate. Glycolate + NADP+ <=> Glyoxylate + NADPH + H+ (R00465, EC 1.1.1.79). Catalysed by glyoxylate/hydroxypyruvate reductase: 111472755, 111472757; glyoxylate/succinic semialdehyde reductase: 111479971, 111492780, 111493164.
Glycolate <=> Glyoxylate. Glycolate + NAD+ <=> Glyoxylate + NADH + H+ (R00717, EC 1.1.1.29). Catalysed by glycerate dehydrogenase: 111468468, 111486395.
L-Glutamate => L-Glutamine. ATP + L-Glutamate + Ammonia <=> ADP + Orthophosphate + L-Glutamine (R00253, EC 6.3.1.2). Catalysed by glutamine synthetase: 111472242, 111479038, 111482166, 111488088, 111489064, 111492678, 111497840.
L-Glutamine + 2-Oxoglutarate => L-Glutamate. 2 L-Glutamate + 2 Oxidized ferredoxin <=> L-Glutamine + 2-Oxoglutarate + 2 Reduced ferredoxin + 2 H+ (R00021, EC 1.4.7.1). Catalysed by glutamate synthase (ferredoxin): 111469981, 111482225.
Acetate => Acetyl-CoA. ATP + Acetate + CoA <=> AMP + Diphosphate + Acetyl-CoA (R00235, EC 6.2.1.1). Catalysed by acetyl-CoA synthetase: 111482451, 111489370; acetate/butyrate---CoA ligase: 111470789, 111474294, 111479361.
N-Formylderivatives => Formate. Formamide + H2O <=> Formate + Ammonia (R00524, EC 3.5.1.49). Catalysed by formamidase: 111477820.
N-Formylderivatives => Formate. 10-Formyltetrahydrofolate + H2O <=> Formate + Tetrahydrofolate (R00944, EC 3.5.1.10). Catalysed by formyltetrahydrofolate deformylase: 111465065, 111498446.

[Compounds on the reference map, across all species]
Oxygen; CO2; Ammonia; Pyruvate; Acetyl-CoA; L-Glutamate; 2-Oxoglutarate; Hydrogen peroxide; Acetate; Oxaloacetate; Glycine; Succinate; Glyoxylate; L-Aspartate; Formate; L-Glutamine; L-Serine; Succinyl-CoA; Propanoyl-CoA; Glycerone phosphate; Butanoyl-CoA; (S)-Malate; Citrate; Glycolate; Hydroxypyruvate; 3-Phospho-D-glycerate; Oxalate; D-Glycerate; Glycolaldehyde; Isocitrate; Oxalyl-CoA; Acetoacetyl-CoA; cis-Aconitate; meso-Tartaric acid; 2-Phospho-D-glycerate; (S)-Methylmalonyl-CoA; Formyl-CoA; Crotonoyl-CoA; Pentanoyl-CoA; (R,R)-Tartaric acid; Dihydroxyfumarate; 2-Phosphoglycolate; 4-Hydroxy-2-oxoglutarate; 2-Hydroxy-3-oxopropanoate; D-Ribulose 1,5-bisphosphate; (R)-Methylmalonyl-CoA; Ethylene glycol; Mesaconate; 3-Ethylmalate; 3-Oxalomalate; 3-Propylmalate; Formyl phosphate; 2-Hydroxy-3-oxoadipate; 2-Hydroxy-3-oxosuccinate; trans-2,3-Epoxysuccinate; (R)-3-Hydroxybutanoyl-CoA; L-threo-3-Methylaspartate; L-Malyl-CoA; Iminoaspartate; L-erythro-3-Methylmalyl-CoA; 2-Methylfumaryl-CoA; N-Formylderivatives; (2S)-Ethylmalonyl-CoA; (2S)-Methylsuccinyl-CoA; D-erythro-3-Hydroxyaspartate; (2R)-Ethylmalonyl-CoA; D-Ribulose 1-phosphate

[Modules complete in this genome]
Glyoxylate cycle (M00012)
Glycine cleavage system (M00621)
Photorespiration (M00532)

[Related pathways]
Glycolysis / Gluconeogenesis; Citrate cycle (TCA cycle); Pentose phosphate pathway; Ascorbate and aldarate metabolism; Fatty acid degradation; Purine metabolism; Alanine, aspartate and glutamate metabolism; Glycine, serine and threonine metabolism; Cysteine and methionine metabolism; Pyruvate metabolism; Carbon fixation by Calvin cycle; Vitamin B6 metabolism; Nitrogen metabolism
